A KEGG organism pathway
Organism: Acaryochloris sp. 'Moss Beach' (Prokaryotes > Bacteria > Cyanobacteriota > Acaryochloris)
The steps and any description are KEGG's general ones. This genome's genes are matched to them by orthology.

Reactions:
trans,trans-Farnesyl diphosphate => Presqualene diphosphate. 2 trans,trans-Farnesyl diphosphate <=> Diphosphate + Presqualene diphosphate (R00702, EC 2.5.1.21). Catalysed by farnesyl-diphosphate farnesyltransferase: HRE53_15020.
Presqualene diphosphate => Squalene. Presqualene diphosphate + NADPH + H+ <=> Diphosphate + Squalene + NADP+ (R02872, EC 2.5.1.21). Catalysed by farnesyl-diphosphate farnesyltransferase: HRE53_15020.
Squalene <=> Diploptene (R07322, EC 5.4.99.17). Catalysed by squalene-hopene/tetraprenyl-beta-curcumene cyclase: shc (HRE53_19835).
Squalene => Diplopterol. Squalene + H2O <=> Diplopterol (R07323, EC 4.2.1.129). Catalysed by squalene-hopene/tetraprenyl-beta-curcumene cyclase: shc.

Name of this pathway: Sesquiterpenoid and triterpenoid biosynthesis - Acaryochloris sp. 'Moss Beach'
KEGG pathway acam00909
Class: Metabolism > Metabolism of terpenoids and polyketides
